Pathway: Polyketide sugar unit biosynthesis - Aliivibrio wodanis
KEGG pathway awd00523
Organism: Aliivibrio wodanis (Prokaryotes > Bacteria > other Gammaproteobacteria > Aliivibrio)
Genes are placed on KEGG's reference pathway by orthology. The organism may not use every step.
Class: Metabolism > Metabolism of terpenoids and polyketides

[dTDP-L-Rha biosynthesis, Glc-1P => dTDP-L-Rha (module M00793, complete in this genome)]
(1) D-Glucose 1-phosphate => dTDP-glucose. dTTP + D-Glucose 1-phosphate <=> Diphosphate + dTDP-glucose (R02328, EC 2.7.7.24). Catalysed by glucose-1-phosphate thymidylyltransferase: rmlA (AWOD_I_0194).
(2) dTDP-glucose => dTDP-4-oxo-6-deoxy-D-glucose. dTDP-glucose <=> dTDP-4-oxo-6-deoxy-D-glucose + H2O (R06513, EC 4.2.1.46). Catalysed by dTDP-glucose 4,6-dehydratase: AWOD_I_0199.
(3) dTDP-4-oxo-6-deoxy-D-glucose <=> dTDP-4-dehydro-beta-L-rhamnose (R06514, EC 5.1.3.13). Catalysed by dTDP-4-dehydrorhamnose 3,5-epimerase: rmlC (AWOD_I_0195).
(4) dTDP-4-dehydro-beta-L-rhamnose => dTDP-L-rhamnose. dTDP-L-rhamnose + NADP+ <=> dTDP-4-dehydro-beta-L-rhamnose + NADPH + H+ (R02777, EC 1.1.1.133). Catalysed by dTDP-4-dehydrorhamnose reductase: AWOD_I_0198.

[Compounds on the reference map, across all species]
D-Glucose 1-phosphate; dTDP-4-dehydro-beta-L-rhamnose; dTDP-glucose; dTDP-6-deoxy-beta-L-talose; dTDP-L-rhamnose; dTDP-4-amino-4,6-dideoxy-D-glucose; dTDP-D-glucuronate; dTDP-3,4-dioxo-2,6-dideoxy-D-glucose; dTDP-D-fucose; dTDP-4-dimethylamino-4,6-dideoxy-5-C-methyl-D-allose; dTDP-4-oxo-5-C-methyl-L-rhamnose; dTDP-4-amino-4,6-dideoxy-5-C-methyl-D-allose; dTDP-4-oxo-6-deoxy-D-glucose; dTDP-3-oxo-6-deoxy-D-glucose; dTDP-3-oxo-4,6-dideoxy-D-glucose; dTDP-3-amino-3,4,6-trideoxy-D-glucose; dTDP-D-desosamine; dTDP-6-deoxy-D-allose; dTDP-3-methyl-4-oxo-2,6-dideoxy-L-allose; dTDP-L-mycarose; Maltol; dTDP-L-megosamine; dTDP-L-olivose; dTDP-L-oleandrose; dTDP-4-oxo-2,6-dideoxy-D-glucose; dTDP-3-amino-3,6-dideoxy-D-glucose; dTDP-4-oxo-6-deoxy-D-allose; dTDP-4-oxo-2,6-dideoxy-L-mannose; dTDP-4-oxo-2,6-dideoxy-D-allose; dTDP-D-mycaminose; dTDP-3-amino-2,3,6-trideoxy-4-keto-D-glucose; dTDP-5-dimethyl-L-lyxose; dTDP-3-oxo-2,6-dideoxy-D-glucose; dTDP-2,6-dideoxy-D-kanosamine; dTDP-D-angolosamine; dTDP-4-oxo-2,3,6-trideoxy-D-glucose; dTDP-4-amino-2,3,4,6-tetradeoxy-D-glucose; dTDP-D-forosamine; dTDP-3-methyl-4-oxo-2,6-dideoxy-D-glucose; dTDP-3-amino-3,6-dideoxy-alpha-D-galactopyranose; dTDP-3-dimethylamino-3,6-dideoxy-alpha-D-galactopyranose; dTDP-3-dehydro-6-deoxy-alpha-D-galactopyranose; dTDP-3-acetamido-3,6-dideoxy-alpha-D-galactopyranose; dTDP-alpha-D-fucofuranose; dTDP-3-O-methyl-4-oxo-2,6-dideoxy-L-mannose; dTDP-3-N,N-dimethylamino-2,3,6-trideoxy-4-keto-D-glucose; dTDP-3-N,N-dimethylamino-4-oxo-2,3,6-trideoxy-L-allose; dTDP-4-hydroxyamino-4,6-dideoxy-alpha-D-glucose; dTDP-4-deoxy-4-thio-alpha-D-digitoxose; dTDP-3-O-methyl-beta-L-rhamnose; dTDP-4-oxo-alpha-D-xylose; dTDP-4-oxo-2-deoxy-alpha-D-pentos-2-ene; dTDP-4-oxo-2-deoxy-beta-L-xylose; dTDP-4-amino-2,4-dideoxy-beta-L-xylose; dTDP-4-methylamino-2,4-dideoxy-beta-L-xylose; dTDP-4-ethylamino-3-O-methyl-2,4-dideoxy-L-threo-pentopyranose; dTDP-3-methyl-4-oxo-alpha-D-ribopyranose; dTDP-madurosamine

[Modules complete in this genome]
dTDP-L-Rha biosynthesis, Glc-1P => dTDP-L-Rha (M00793)

[Related pathways]
Novobiocin biosynthesis; Amino sugar and nucleotide sugar metabolism; Streptomycin biosynthesis
